Pathway: Streptomycin biosynthesis - Lacrimispora xylanolytica
KEGG pathway lxa00521
Organism: Lacrimispora xylanolytica (Prokaryotes > Bacteria > Clostridia > Lacrimispora)
Derived from the reference map by orthology, which does not show that the pathway is active here.
Class: Metabolism > Biosynthesis of other secondary metabolites

dTDP-L-Rha biosynthesis, Glc-1P => dTDP-L-Rha (module M00793, complete in this genome)
Step 1: D-Glucose 1-phosphate => dTDP-glucose. dTTP + D-Glucose 1-phosphate <=> Diphosphate + dTDP-glucose (R02328, EC 2.7.7.24). Catalysed by glucose-1-phosphate thymidylyltransferase: OW255_07020, rfbA (OW255_18775).
Step 2: dTDP-glucose => dTDP-4-oxo-6-deoxy-D-glucose. dTDP-glucose <=> dTDP-4-oxo-6-deoxy-D-glucose + H2O (R06513, EC 4.2.1.46). Catalysed by dTDP-glucose 4,6-dehydratase: rfbB (OW255_07110), rfbB (OW255_18770).
Step 3: dTDP-4-oxo-6-deoxy-D-glucose <=> dTDP-4-dehydro-beta-L-rhamnose (R06514, EC 5.1.3.13). Catalysed by dTDP-4-dehydrorhamnose 3,5-epimerase: rfbC (OW255_03100).
Step 4: dTDP-4-dehydro-beta-L-rhamnose => dTDP-L-rhamnose. dTDP-L-rhamnose + NADP+ <=> dTDP-4-dehydro-beta-L-rhamnose + NADPH + H+ (R02777, EC 1.1.1.133). Catalysed by dTDP-4-dehydrorhamnose reductase: rfbD (OW255_18765).

Further reactions
- D-Glucose 1-phosphate <=> D-Glucose 6-phosphate (R08639, EC 5.4.2.2). Catalysed by phosphoglucomutase: OW255_05160, OW255_18815.
- myo-Inositol => 2,4,6/3,5-Pentahydroxycyclohexanone. myo-Inositol + NAD+ <=> 2,4,6/3,5-Pentahydroxycyclohexanone + NADH + H+ (R01183, EC 1.1.1.18). Catalysed by myo-inositol 2-dehydrogenase / D-chiro-inositol 1-dehydrogenase: iolG (OW255_01960).
- D-Glucose => D-Glucose 6-phosphate. ATP + D-Glucose <=> ADP + D-Glucose 6-phosphate (R00299, EC 2.7.1.2). Catalysed by glucokinase: OW255_20460.

Modules complete in this genome
- dTDP-L-Rha biosynthesis, Glc-1P => dTDP-L-Rha (M00793)
